MapMan bin: Protein modification > lipidation > N-terminal myristoylation
Species: Gossypium hirsutum
Database: MapMan bin assignment (PLAZA 5.0)
Identifier: 18.3.1
Parent bin: Protein modification > lipidation
Child terms with annotated genes: Protein modification > lipidation > N-terminal myristoylation > N-myristoyltransferase (7)

Protein modification > lipidation > N-terminal myristoylation > N-myristoyltransferase (7):
- Gohir.D05G138600
- Gohir.D06G072600
- Gohir.A05G136600
- Gohir.A05G031200
- Gohir.A13G192800
- Gohir.D05G032600
- Gohir.A06G073700
